AMP biosynthesis via salvage pathway in Frieseomelitta varia

Class: Purine metabolism. Proteins placed by automatic annotation (unreviewed entries).

Sub-pathway: AMP from adenine
Step 1 of 1: adenine phosphoribosyltransferase (EC 2.4.2.7). Genes: E2986_00185 (A0A833S5W9)
  AMP + diphosphate = 5-phospho-alpha-D-ribose 1-diphosphate + adenine [RHEA:16609]

Sub-pathway: AMP from adenosine
Step 1 of 1: adenosine kinase (EC 2.7.1.20). Genes: E2986_01050 (A0A833S0E3), E2986_13808 (A0A833VSD4)
  adenosine + ATP = AMP + ADP + H(+) [RHEA:20824]
